RNA polymerase in Zunongwangia profunda SM-A87

Genome GCF_000023465.1 (Bacteroidota); 6 of 16 orthologous groups present.

- RpoA, DNA-directed RNA polymerase, alpha subunit/40 kD subunit (COG0202): ZPR_RS18220 (WP_013073240.1, 330 aa)
- RpoB, DNA-directed RNA polymerase, beta subunit/140 kD subunit (COG0085): ZPR_RS05605 (WP_013070660.1, 1270 aa)
- RpoC, DNA-directed RNA polymerase, beta' subunit/160 kD subunit (COG0086): ZPR_RS05610 (WP_013070661.1, 1433 aa)
- RpoD, DNA-directed RNA polymerase, sigma subunit (sigma70/sigma32) (COG0568): ZPR_RS04455 (WP_013070425.1, 287 aa), ZPR_RS07115 (WP_013070976.1, 284 aa)
- RpoE, DNA-directed RNA polymerase specialized sigma subunit, sigma24 family (COG1595): ZPR_RS00405 (WP_013069598.1, 180 aa), ZPR_RS01100 (WP_148211640.1, 194 aa), ZPR_RS01240 (WP_013069769.1, 194 aa), ZPR_RS01830 (WP_013069892.1, 192 aa), ZPR_RS01870 (WP_013069900.1, 192 aa), ZPR_RS03370 (WP_013070202.1, 168 aa), ZPR_RS05105 (WP_013070565.1, 159 aa), ZPR_RS05150 (WP_041578700.1, 188 aa), ZPR_RS05855 (WP_013070713.1, 193 aa), ZPR_RS07580 (WP_013071075.1, 163 aa), ZPR_RS07725 (WP_013071108.1, 197 aa), ZPR_RS07835 (WP_233421382.1, 219 aa), ZPR_RS08305 (WP_013071230.1, 192 aa), ZPR_RS08945 (WP_041578802.1, 185 aa), ZPR_RS09630 (WP_013071456.1, 181 aa), ZPR_RS09795 (WP_013071492.1, 169 aa), ZPR_RS11185 (WP_013071777.1, 194 aa), ZPR_RS11520 (WP_013071848.1, 164 aa), ZPR_RS11565 (WP_013071858.1, 176 aa), ZPR_RS12100 (WP_013071969.1, 159 aa), ZPR_RS15185 (WP_013072616.1, 177 aa), ZPR_RS15605 (WP_013072708.1, 191 aa), ZPR_RS16830 (WP_013072956.1, 196 aa), ZPR_RS17720 (WP_013073139.1, 189 aa), ZPR_RS18115 (WP_013073218.1, 186 aa), ZPR_RS18495 (WP_013073297.1, 183 aa), ZPR_RS18890 (WP_013073380.1, 211 aa), ZPR_RS19140 (WP_013073435.1, 174 aa), ZPR_RS20560 (WP_013073709.1, 175 aa), ZPR_RS20910 (WP_013073782.1, 258 aa), ZPR_RS22115 (WP_013074027.1, 259 aa)
- RpoN, DNA-directed RNA polymerase specialized sigma subunit, sigma54 homolog (COG1508): ZPR_RS21500 (WP_013073900.1, 490 aa)
Not found in this genome: RpoE (COG3343), RpoEps (COG5503), RpoF (COG1460), RpoZ (COG1758), FliA (COG1191), RPB5 (COG2012), RPB7 (COG1095), RPB9 (COG1594), RPB11 (COG1761), RPC10 (COG1996)
